One subsystem of AGORA2 Eggerthella sinensis DSM 16107, a genome-scale metabolic model of Eggerthella sinensis DSM 16107, version 2.01: 3 reactions and 2 genes.

1. N-acetyl-L,L-diaminopimelate deacetylase, EC 3.5.1.47
   H2O + N6-Acetyl-LL-2,6-diaminoheptanedioate ⇌ LL-2,6-Diaminoheptanedioate + Acetate  (cytosol)
   Genes: C1876_RS00285

2. diaminopimelate decarboxylase, EC 4.1.1.20
   meso-2,6-Diaminoheptanedioate + H+ → CO2 + L-lysine  (cytosol)
   Genes: lysA

3. L-2-Amino-6-oxopimelate conversion to 2,3,4,5-Tetrahydrodipicolinate (spontaneous)
   L-2-Amino-6-oxopimelate → H2O + H+ + 2,3,4,5-Tetrahydrodipicolinate  (cytosol)

Genes: C1876_RS00285, lysA

Subsystem: Lysine metabolism